Path2Models BMID000000140258: D-Arginine and D-ornithine metabolism
Organism: Branchiostoma floridae
3 reactions and 2 genes.
The model assigns no subsystems; reactions are grouped by the KEGG pathway of their KEGG reaction, so a group may be only a fragment of its pathway. Arrows are two-way because the pipeline did not curate directions.

- NH4(+) + 5-amino-2-oxopentanoic acid zwitterion + hydrogen peroxide <-> D-ornithinium(1+) + H2O + dioxygen in the intracellular. D-Ornithine:oxygen oxidoreductase (deaminating) (EC 1.4.3.3), encoded by BRAFLDRAFT_115405 or BRAFLDRAFT_233542. KEGG R02457.
- D-argininium(1+) + H2O + dioxygen <-> 5-guanidino-2-oxopentanoate + NH4(+) + hydrogen peroxide in the intracellular. D-Arginine:oxygen oxidoreductase (deaminating) (EC 1.4.3.3), encoded by BRAFLDRAFT_115405 or BRAFLDRAFT_233542. KEGG R02923.
- D-ornithinium(1+) + a 2-oxocarboxylate <-> 5-amino-2-oxopentanoic acid zwitterion + a D-amino acid in the intracellular. D-Ornithine:2-oxoglutarate aminotransferase (EC 2.6.1.21), encoded by BRAFLDRAFT_115405 or BRAFLDRAFT_233542. KEGG R02459.